Organism: Oryza brachyantha
Source: MapMan bin assignment (PLAZA 5.0)

Nucleobase cation transporter (1):
LOC102703933

MapMan bin: Solute transport > carrier-mediated transport > APC superfamily > NCS-1 family
Identifier: 24.2.3.2
Parent bin: Solute transport > carrier-mediated transport > APC superfamily
Child terms with annotated genes: Solute transport > carrier-mediated transport > APC superfamily > NCS-1 family > nucleobase cation transporter (PLUTO) (1)
